Organism: Dryobates pubescens. Proteins placed by automatic annotation (unreviewed entries).

Member: leukotriene-A4 hydrolase (EC 3.3.2.6). Genes: N307_09795 (A0A093GI85)
  leukotriene A4 + H2O = leukotriene B4 [RHEA:22324]

Pathway: leukotriene B4 biosynthesis (lipid metabolism) in Dryobates pubescens.
